EMBL GEMs Massilimaliae massiliensis Marseille P2963: Fatty Acid Metabolism
Organism: Massilimaliae massiliensis Marseille P2963
4 reactions.
The model file names no subsystems; reactions are grouped by the subsystem or pathway that their identifiers have in BiGG, VMH, KEGG or MetaCyc, so a group may be only a fragment of its pathway.

- H+ + NADPH + O2 + Stearoyl-CoA (n-C18:0CoA) -> 2 H2O + NADP+ + Octadecenoyl-CoA (n-C18:1CoA) in the cytosol. Stearoyl CoA desaturase  n C180CoA   n C181CoA (EC 1.14.19.1), no gene assigned.
- ATP + 9 CoA + 7 FAD + 8 H2O + 8 NAD+ + Octadecenoate (n-C18:1) -> 9 Acetyl-CoA + AMP + 7 FADH2 + 8 H+ + 8 NADH + Diphosphate in the cytosol. FAO10, no gene assigned.
- ATP + 9 CoA + 8 FAD + 8 H2O + 8 NAD+ + Octadecanoate (n-C18:0) -> 9 Acetyl-CoA + AMP + 8 FADH2 + 8 H+ + 8 NADH + Diphosphate in the cytosol. Fatty acid oxidation (octadecanoate), no gene assigned.
- 3 H+ + Malonyl-CoA + 2 NADPH + Octadecanoate (n-C18:0) -> CO2 + CoA + H2O + 2 NADP+ + Arachidic acid in the cytosol. FAS200, no gene assigned.